Pathway: Phosphonate and phosphinate metabolism - Lepeophtheirus salmonis (salmon louse)
KEGG pathway lsm00440
Organism: Lepeophtheirus salmonis (salmon louse) (Eukaryotes > Animals > other Arthropods > Crustaceans)
Projected from a reference pathway through KEGG orthologs, so not all of it need apply to this organism.
Class: Metabolism > Metabolism of other amino acids

Natural products containing carbon-phosphorous bonds, so-called C-P compounds, are derivatives of phosphonate and phosphinate with substitution of alkyl group for hydrogen of phosphorus-hydrogen bonds. C-P compounds have been found in many organisms, but only protists and bacteria, mostly Actinobacteria, have biosynthetic capacity. A common reaction in the biosynthetic pathway is C-P bond forming reaction from phosphoenolpyruvate (PEP) to phosphonopyruvate (PnPy) catalyzed by PEP phosphomutase. 2-Aminoethylphosphonate (AEP) is the most abundant C-P compound in the natural world. AEP derivatives include phosphonoprotein, phosphonoglycan, and phosphonolipid. Other known C-P compounds are bioactive substances used in medicine (antibiotics) and agriculture (herbicide) such as fosfomycin, FR-33289, rhizocticin, and bialaphos.

Reactions
  2-Aminoethylphosphonate => CMP-2-aminoethylphosphonate. CTP + 2-Aminoethylphosphonate <=> Diphosphate + CMP-2-aminoethylphosphonate (R04247, EC 2.7.7.14). Catalysed by ethanolamine-phosphate cytidylyltransferase: Pect (121124192).
  CMP-2-aminoethylphosphonate => Diacylglyceryl-2-aminoethylphosphonate. CMP-2-aminoethylphosphonate + 1,2-Diacyl-sn-glycerol <=> CMP + Diacylglyceryl-2-aminoethylphosphonate (R04920, EC 2.7.8.1). Catalysed by ethanolaminephosphotransferase: bbc (121117170), 121121410.
  N-Trimethyl-2-aminoethylphosphonate => CMP-N-trimethyl-2-aminoethylphosphonate. CTP + N-Trimethyl-2-aminoethylphosphonate <=> Diphosphate + CMP-N-trimethyl-2-aminoethylphosphonate (R02590, EC 2.7.7.15). Catalysed by choline-phosphate cytidylyltransferase: 121130343.

Compounds on the reference map, across all species
Pyruvate; Acetate; Glycine; Formate; Phosphoenolpyruvate; Acetaldehyde; D-Ribose 5-phosphate; D-Ribose 1,5-bisphosphate; Methane; 3-Phosphonopyruvate; Phosphonoacetaldehyde; 2-Aminoethylphosphonate; L-Phosphinothricin; 2-Amino-3-phosphonopropanoate; CMP-2-aminoethylphosphonate; CMP-N-trimethyl-2-aminoethylphosphonate; Diacylglyceryl-2-aminoethylphosphonate; Diacylglyceryl-N-trimethyl-2-aminoethylphosphonate; Lipophosphonoglycan; (2-Amino-1-hydroxyethyl)phosphonate; N-Monomethyl-2-aminoethylphosphonate; N-Dimethyl-2-aminoethylphosphonate; Ceramide 2-aminoethylphosphonate; Phosphonoacetate; Ciliatocholate; 1-Carboxyvinyl carboxyphosphonate; 3-(Hydrohydroxyphosphoryl)pyruvate; 2-Hydroxyethylphosphonate; Hydroxymethylphosphonate; Phosphonoformate; Bialaphos; N-Trimethyl-2-aminoethylphosphonate; Rhizocticin B; 2-Oxo-4-phosphonobutanoate; FR 900098; Formylphosphonate; Rhizocticin A; Phosphonoformyl-CMP; 2-Phosphinomethylmalate; Deamino-alpha-keto-demethylphosphinothricin; N-Acetyldemethylphosphinothricin; N-Acetyldemethylphosphinothricin tripeptide; N-Acetylbialaphos; N-Acetylphosphinothricin; Rhizocticin C; Rhizocticin D; Demethylphosphinothricin; Methylphosphonate; alpha-D-Ribose 1-methylphosphonate 5-triphosphate; alpha-D-Ribose 1-methylphosphonate 5-phosphate; alpha-D-Ribose 1,2-cyclic phosphate 5-phosphate; D-Ribose 2,5-bisphosphate; 3-Phosphinomethylmalate; 2-Acetamidoethylphosphonate; N-Ethylacetamide; (R)-2-(Phosphonomethyl)malate

Related pathways
  Glycolysis / Gluconeogenesis; Pentose phosphate pathway; Glycine, serine and threonine metabolism
